Complex: Predicted complex HRC-OC90-ZNF101
Organism: Homo sapiens
Complex Portal accession: CPX-21382

Components:
- HRC (Sarcoplasmic reticulum histidine-rich calcium-binding protein, UniProt P23327)
- OC90 (Otoconin-90, UniProt Q02509)
- ZNF101 (Zinc finger protein 101, UniProt Q8IZC7)

hu.MAP: huMAP3_03803.1
Evidence: machine learning method evidence used in automatic assertion (ECO:0008004)